Pathway: Purine metabolism - Poseidonibacter parvus
KEGG pathway alp00230
Organism: Poseidonibacter parvus (Prokaryotes > Bacteria > Campylobacterota > Poseidonibacter)
Derived from the reference map by orthology, which does not show that the pathway is active here.
Class: Metabolism > Nucleotide metabolism

[Guanine ribonucleotide biosynthesis, IMP => GDP,GTP (module M00050, complete in this genome)]
(1) IMP => Xanthosine 5'-phosphate. IMP + NAD+ + H2O <=> Xanthosine 5'-phosphate + NADH + H+ (R01130, EC 1.1.1.205). Catalysed by IMP dehydrogenase: LPB137_06565.
(2) Xanthosine 5'-phosphate => GMP. ATP + Xanthosine 5'-phosphate + Ammonia <=> AMP + Diphosphate + GMP (R01230, EC 6.3.5.2). Catalysed by GMP synthase (glutamine-hydrolysing): LPB137_09280, LPB137_09745. Alternatively: ATP + Xanthosine 5'-phosphate + L-Glutamine + H2O <=> AMP + Diphosphate + GMP + L-Glutamate (R01231, EC 6.3.5.2). Catalysed by GMP synthase (glutamine-hydrolysing): LPB137_09280, LPB137_09745.
(3) GMP <=> GDP. ATP + GMP <=> ADP + GDP (R00332, EC 2.7.4.8). Catalysed by guanylate kinase: LPB137_03510.
(4) GDP <=> GTP. ATP + GDP <=> ADP + GTP (R00330, EC 2.7.4.6). Catalysed by nucleoside-diphosphate kinase: LPB137_12285.

[Adenine ribonucleotide biosynthesis, IMP => ADP,ATP (module M00049, complete in this genome)]
(1) IMP => N6-(1,2-Dicarboxyethyl)-AMP. GTP + IMP + L-Aspartate <=> GDP + Orthophosphate + N6-(1,2-Dicarboxyethyl)-AMP (R01135, EC 6.3.4.4). Catalysed by adenylosuccinate synthase: LPB137_00775.
(2) N6-(1,2-Dicarboxyethyl)-AMP => AMP. N6-(1,2-Dicarboxyethyl)-AMP <=> Fumarate + AMP (R01083, EC 4.3.2.2). Catalysed by adenylosuccinate lyase: LPB137_00055.
(3) AMP <=> ADP. ATP + AMP <=> 2 ADP (R00127, EC 2.7.4.3). Catalysed by adenylate kinase: LPB137_06600, LPB137_04660.
(4) ADP <=> ATP. ATP + NDP <=> ADP + Nucleoside triphosphate (R00331, EC 2.7.4.6). Catalysed by nucleoside-diphosphate kinase: LPB137_12285.

[Deoxyribonucleotide biosynthesis, ADP/GDP/CDP/UDP => dATP/dGTP/dCTP/dUTP (module M00053, complete in this genome)]
(1) ADP => dADP. dADP + Thioredoxin disulfide + H2O <=> Thioredoxin + ADP (R02017, EC 1.17.4.1). Catalysed by ribonucleoside-diphosphate reductase alpha chain: LPB137_00060; ribonucleoside-diphosphate reductase beta chain: LPB137_00065.
(2) dADP <=> dATP. ATP + dADP <=> ADP + dATP (R01137, EC 2.7.4.6). Catalysed by nucleoside-diphosphate kinase: LPB137_12285.
(3) New starting compound: GDP => dGDP. dGDP + Thioredoxin disulfide + H2O <=> GDP + Thioredoxin (R02019, EC 1.17.4.1). Catalysed by ribonucleoside-diphosphate reductase alpha chain: LPB137_00060; ribonucleoside-diphosphate reductase beta chain: LPB137_00065.
(4) dGDP <=> dGTP. ATP + dGDP <=> ADP + dGTP (R01857, EC 2.7.4.6). Catalysed by nucleoside-diphosphate kinase: LPB137_12285.
(5) New starting compound: CDP => dCDP. dCDP + Thioredoxin disulfide + H2O <=> Thioredoxin + CDP (R02024, EC 1.17.4.1). Catalysed by ribonucleoside-diphosphate reductase alpha chain: LPB137_00060; ribonucleoside-diphosphate reductase beta chain: LPB137_00065.
(6) dCDP => dCTP. ATP + dCDP <=> ADP + dCTP (R02326, EC 2.7.4.6). Catalysed by nucleoside-diphosphate kinase: LPB137_12285.
(7) New starting compound: UDP => dUDP. dUDP + Thioredoxin disulfide + H2O <=> Thioredoxin + UDP (R02018, EC 1.17.4.1). Catalysed by ribonucleoside-diphosphate reductase alpha chain: LPB137_00060; ribonucleoside-diphosphate reductase beta chain: LPB137_00065.
(8) dUDP => dUTP. ATP + dUDP <=> ADP + dUTP (R02331, EC 2.7.4.6). Catalysed by nucleoside-diphosphate kinase: LPB137_12285.

[De novo purine biosynthesis, PRPP + glutamine => IMP (module M00048, partly present)]
(1) 5-Phospho-alpha-D-ribose 1-diphosphate + L-Glutamine => 5-Phosphoribosylamine. 5-Phosphoribosylamine + Diphosphate + L-Glutamate <=> L-Glutamine + 5-Phospho-alpha-D-ribose 1-diphosphate + H2O (R01072, EC 2.4.2.14). Catalysed by amidophosphoribosyltransferase: LPB137_01775.
(2) 5-Phosphoribosylamine => 5'-Phosphoribosylglycinamide. ATP + 5-Phosphoribosylamine + Glycine <=> ADP + Orthophosphate + 5'-Phosphoribosylglycinamide (R04144, EC 6.3.4.13). Catalysed by phosphoribosylamine---glycine ligase: LPB137_07495.
(3) 5'-Phosphoribosylglycinamide => 5'-Phosphoribosyl-N-formylglycinamide. 10-Formyltetrahydrofolate + 5'-Phosphoribosylglycinamide <=> Tetrahydrofolate + 5'-Phosphoribosyl-N-formylglycinamide (R04325, EC 2.1.2.2). Catalysed by phosphoribosylglycinamide formyltransferase 1: LPB137_13985. Alternatively: Formate + ATP + 5'-Phosphoribosylglycinamide <=> ADP + Orthophosphate + 5'-Phosphoribosyl-N-formylglycinamide (R06974, EC 6.3.1.21). Catalysed by phosphoribosylglycinamide formyltransferase 2: LPB137_00700.
(4) 5'-Phosphoribosyl-N-formylglycinamide => 2-(Formamido)-N1-(5'-phosphoribosyl)acetamidine. ATP + 5'-Phosphoribosyl-N-formylglycinamide + L-Glutamine + H2O <=> ADP + Orthophosphate + 2-(Formamido)-N1-(5'-phosphoribosyl)acetamidine + L-Glutamate (R04463, EC 6.3.5.3). Catalysed by phosphoribosylformylglycinamidine synthase subunit PurS: LPB137_01585; phosphoribosylformylglycinamidine synthase subunit PurQ / glutaminase: LPB137_01590; phosphoribosylformylglycinamidine synthase subunit PurL: LPB137_10800.
(5) 2-(Formamido)-N1-(5'-phosphoribosyl)acetamidine => Aminoimidazole ribotide. ATP + 2-(Formamido)-N1-(5'-phosphoribosyl)acetamidine <=> ADP + Orthophosphate + Aminoimidazole ribotide (R04208, EC 6.3.3.1). Catalysed by phosphoribosylformylglycinamidine cyclo-ligase: LPB137_00720.
(6) Aminoimidazole ribotide => 5-Carboxyamino-1-(5-phospho-D-ribosyl)imidazole. Reaction R07404. No gene is listed for this step.
(7) 5-Carboxyamino-1-(5-phospho-D-ribosyl)imidazole <=> 1-(5-Phospho-D-ribosyl)-5-amino-4-imidazolecarboxylate (R07405, EC 5.4.99.18). Catalysed by 5-(carboxyamino)imidazole ribonucleotide mutase: LPB137_11445.
(8) 1-(5-Phospho-D-ribosyl)-5-amino-4-imidazolecarboxylate <=> 1-(5'-Phosphoribosyl)-5-amino-4-(N-succinocarboxamide)-imidazole. ATP + 1-(5-Phospho-D-ribosyl)-5-amino-4-imidazolecarboxylate + L-Aspartate <=> ADP + Orthophosphate + 1-(5'-Phosphoribosyl)-5-amino-4-(N-succinocarboxamide)-imidazole (R04591, EC 6.3.2.6). Catalysed by phosphoribosylaminoimidazole-succinocarboxamide synthase: LPB137_01580.
(9) 1-(5'-Phosphoribosyl)-5-amino-4-(N-succinocarboxamide)-imidazole <=> 1-(5'-Phosphoribosyl)-5-amino-4-imidazolecarboxamide. 1-(5'-Phosphoribosyl)-5-amino-4-(N-succinocarboxamide)-imidazole <=> Fumarate + 1-(5'-Phosphoribosyl)-5-amino-4-imidazolecarboxamide (R04559, EC 4.3.2.2). Catalysed by adenylosuccinate lyase: LPB137_00055.
(10) 1-(5'-Phosphoribosyl)-5-amino-4-imidazolecarboxamide => 1-(5'-Phosphoribosyl)-5-formamido-4-imidazolecarboxamide. 10-Formyltetrahydrofolate + 1-(5'-Phosphoribosyl)-5-amino-4-imidazolecarboxamide <=> Tetrahydrofolate + 1-(5'-Phosphoribosyl)-5-formamido-4-imidazolecarboxamide (R04560, EC 2.1.2.3). Catalysed by phosphoribosylaminoimidazolecarboxamide formyltransferase / IMP cyclohydrolase: LPB137_10740.
(11) 1-(5'-Phosphoribosyl)-5-formamido-4-imidazolecarboxamide <=> IMP. IMP + H2O <=> 1-(5'-Phosphoribosyl)-5-formamido-4-imidazolecarboxamide (R01127, EC 3.5.4.10). Catalysed by phosphoribosylaminoimidazolecarboxamide formyltransferase / IMP cyclohydrolase: LPB137_10740.

[Adenine ribonucleotide degradation, AMP => Urate (module M00958, partly present)]
(1) AMP => IMP. Reaction R00181. No gene is listed for this step.
(2) IMP => Inosine. IMP + H2O <=> Inosine + Orthophosphate (R01126, EC 3.1.3.5). Catalysed by 5'-nucleotidase: LPB137_10640; 5'/3'-nucleotidase: LPB137_13635.
(3) From the substrate of step 1: AMP => Adenosine. AMP + H2O <=> Adenosine + Orthophosphate (R00183, EC 3.1.3.5). Catalysed by 5'-nucleotidase: LPB137_10640; 5'/3'-nucleotidase: LPB137_13635.
(4) Adenosine => Inosine. Adenosine + H2O <=> Inosine + Ammonia (R01560, EC 3.5.4.4). Catalysed by purine-nucleoside/S-methyl-5'-thioadenosine phosphorylase / adenosine deaminase: LPB137_08090.
(5) Inosine <=> Hypoxanthine. Inosine + Orthophosphate <=> Hypoxanthine + alpha-D-Ribose 1-phosphate (R01863, EC 2.4.2.1). Catalysed by purine-nucleoside/S-methyl-5'-thioadenosine phosphorylase / adenosine deaminase: LPB137_08090; purine/pyrimidine-nucleoside phosphorylase: LPB137_06485, LPB137_04445.
(6) Hypoxanthine => Xanthine. Reaction R01768 or R01769. No gene is listed for this step.
(7) Xanthine => Urate. Reaction R02103 or R02107. No gene is listed for this step.

[Guanine ribonucleotide degradation, GMP => Urate (module M00959, partly present)]
(1) GMP => Guanosine. GMP + H2O <=> Guanosine + Orthophosphate (R01227, EC 3.1.3.5). Catalysed by 5'-nucleotidase: LPB137_10640; 5'/3'-nucleotidase: LPB137_13635.
(2) Guanosine <=> Guanine. Guanosine + Orthophosphate <=> Guanine + alpha-D-Ribose 1-phosphate (R02147, EC 2.4.2.1). Catalysed by purine-nucleoside/S-methyl-5'-thioadenosine phosphorylase / adenosine deaminase: LPB137_08090; purine/pyrimidine-nucleoside phosphorylase: LPB137_06485, LPB137_04445.
(3) Guanine => Xanthine. Reaction R01676. No gene is listed for this step.
(4) Xanthine => Urate. Reaction R02103 or R02107. No gene is listed for this step.

[Further reactions]
* D-Ribose 5-phosphate => 5-Phospho-alpha-D-ribose 1-diphosphate. ATP + D-Ribose 5-phosphate <=> AMP + 5-Phospho-alpha-D-ribose 1-diphosphate (R01049, EC 2.7.6.1). Catalysed by ribose-phosphate pyrophosphokinase: LPB137_03230.
* 1-(5'-Phosphoribosyl)-5-amino-4-imidazolecarboxamide <=> 5-Amino-4-imidazolecarboxyamide. 1-(5'-Phosphoribosyl)-5-amino-4-imidazolecarboxamide + Diphosphate <=> 5-Amino-4-imidazolecarboxyamide + 5-Phospho-alpha-D-ribose 1-diphosphate (R04378, EC 2.4.2.7). Catalysed by adenine phosphoribosyltransferase: LPB137_04315.
* Adenine => Hypoxanthine. Adenine + H2O <=> Hypoxanthine + Ammonia (R01244, EC 3.5.4.2). Catalysed by adenine deaminase: LPB137_06655.
* dAMP <=> dADP. ATP + dAMP <=> ADP + dADP (R01547, EC 2.7.4.3). Catalysed by adenylate kinase: LPB137_06600, LPB137_04660.
* dAMP <=> Deoxyadenosine. dAMP + H2O <=> Deoxyadenosine + Orthophosphate (R02088, EC 3.1.3.5). Catalysed by 5'-nucleotidase: LPB137_10640; 5'/3'-nucleotidase: LPB137_13635.
* AMP <=> Adenine. AMP + Diphosphate <=> Adenine + 5-Phospho-alpha-D-ribose 1-diphosphate (R00190, EC 2.4.2.7). Catalysed by adenine phosphoribosyltransferase: LPB137_04315.
* Adenosine <=> Adenine. Adenosine + Orthophosphate <=> Adenine + alpha-D-Ribose 1-phosphate (R01561, EC 2.4.2.1). Catalysed by purine-nucleoside/S-methyl-5'-thioadenosine phosphorylase / adenosine deaminase: LPB137_08090; purine/pyrimidine-nucleoside phosphorylase: LPB137_06485, LPB137_04445.
* Xanthine => Xanthosine 5'-phosphate. Xanthosine 5'-phosphate + Diphosphate <=> Xanthine + 5-Phospho-alpha-D-ribose 1-diphosphate (R02142, EC 2.4.2.22). Catalysed by xanthine phosphoribosyltransferase: LPB137_09650.
* Xanthosine 5'-phosphate => Xanthosine. Xanthosine 5'-phosphate + H2O <=> Xanthosine + Orthophosphate (R02719, EC 3.1.3.5). Catalysed by 5'-nucleotidase: LPB137_10640; 5'/3'-nucleotidase: LPB137_13635.
* Xanthosine <=> Xanthine. Xanthosine + Orthophosphate <=> Xanthine + alpha-D-Ribose 1-phosphate (R02297, EC 2.4.2.1). Catalysed by purine/pyrimidine-nucleoside phosphorylase: LPB137_06485, LPB137_04445.
* Urea => HCO3- + Ammonia. Urea + 2 H2O <=> HCO3- + 2 Ammonia (R13420, EC 3.5.1.5). Catalysed by urease subunit alpha: LPB137_12780; urease subunit gamma/beta: LPB137_12785.
* ADP => P1,P4-Bis(5'-adenosyl)tetraphosphate. ADP + ATP <=> Orthophosphate + P1,P4-Bis(5'-adenosyl)tetraphosphate (R00126, EC 2.7.7.53). Catalysed by ATP adenylyltransferase: LPB137_04500.
* ATP => 3',5'-Cyclic AMP. ATP <=> 3',5'-Cyclic AMP + Diphosphate (R00089, EC 4.6.1.1). Catalysed by adenylate cyclase: LPB137_09325.
* ATP => dATP. ATP + Formate <=> dATP + CO2 + H2O (R11634, EC 1.1.98.6). Catalysed by ribonucleoside-triphosphate reductase (formate): LPB137_07075.
* Guanine => GMP. GMP + Diphosphate <=> Guanine + 5-Phospho-alpha-D-ribose 1-diphosphate (R01229, EC 2.4.2.22). Catalysed by xanthine phosphoribosyltransferase: LPB137_09650.
* dGTP => dGMP. dGTP + H2O <=> dGMP + Diphosphate (R01855, EC 3.6.1.-). Catalysed by XTP/dITP diphosphohydrolase: LPB137_03665.
* dGMP <=> Deoxyguanosine. dGMP + H2O <=> Deoxyguanosine + Orthophosphate (R01968, EC 3.1.3.5). Catalysed by 5'-nucleotidase: LPB137_10640; 5'/3'-nucleotidase: LPB137_13635.
* dGMP <=> dGDP. ATP + dGMP <=> ADP + dGDP (R02090, EC 2.7.4.8). Catalysed by guanylate kinase: LPB137_03510.
* N6-Succino-2-amino-2'-deoxyadenylate => dZMP. N6-Succino-2-amino-2'-deoxyadenylate <=> dZMP + Fumarate (R12851, EC 4.3.2.2). Catalysed by adenylosuccinate lyase: LPB137_00055.
* dZMP => dZDP. dZMP + ATP <=> dZDP + ADP (R12852, EC 2.7.4.8). Catalysed by guanylate kinase: LPB137_03510.
* dZDP => dZTP. dZDP + ATP <=> dZTP + ADP (R12853, EC 2.7.4.6). Catalysed by nucleoside-diphosphate kinase: LPB137_12285.
* GTP => Guanosine 3'-diphosphate 5'-triphosphate. ATP + GTP <=> AMP + Guanosine 3'-diphosphate 5'-triphosphate (R00429, EC 2.7.6.5). Catalysed by GTP diphosphokinase / guanosine-3',5'-bis(diphosphate) 3'-diphosphatase: LPB137_04240.
* Guanosine 3'-diphosphate 5'-triphosphate <=> Guanosine 3',5'-bis(diphosphate). Guanosine 3'-diphosphate 5'-triphosphate + H2O <=> Guanosine 3',5'-bis(diphosphate) + Orthophosphate (R03409, EC 3.6.1.11, 3.6.1.40). Catalysed by exopolyphosphatase / guanosine-5'-triphosphate,3'-diphosphate pyrophosphatase: LPB137_09935, LPB137_07545.
* Guanosine 3',5'-bis(diphosphate) <=> GDP. Guanosine 3',5'-bis(diphosphate) + H2O <=> GDP + Diphosphate (R00336, EC 3.1.7.2). Catalysed by GTP diphosphokinase / guanosine-3',5'-bis(diphosphate) 3'-diphosphatase: LPB137_04240; guanosine-3',5'-bis(diphosphate) 3'-pyrophosphohydrolase: LPB137_09565.
* GTP => 3',5'-Cyclic GMP. GTP <=> 3',5'-Cyclic GMP + Diphosphate (R00434, EC 4.6.1.1). Catalysed by adenylate cyclase: LPB137_09325.
* GTP => dGTP. GTP + Formate <=> dGTP + CO2 + H2O (R11633, EC 1.1.98.6). Catalysed by ribonucleoside-triphosphate reductase (formate): LPB137_07075.
* IDP <=> ITP. ATP + IDP <=> ADP + ITP (R00722, EC 2.7.4.6). Catalysed by nucleoside-diphosphate kinase: LPB137_12285.
* ITP => IMP. ITP + H2O <=> IMP + Diphosphate (R00720, EC 3.6.1.66). Catalysed by XTP/dITP diphosphohydrolase: LPB137_03665.
* alpha-D-Ribose 1-phosphate <=> D-Ribose 5-phosphate (R01057, EC 5.4.2.2). Catalysed by phosphoglucomutase: LPB137_09740; phosphomannomutase / phosphoglucomutase: LPB137_10340, LPB137_00115.
* XTP => Xanthosine 5'-phosphate. XTP + H2O <=> Xanthosine 5'-phosphate + Diphosphate (R02720, EC 3.6.1.66). Catalysed by XTP/dITP diphosphohydrolase: LPB137_03665.
* dIDP <=> dITP. ATP + dIDP <=> ADP + dITP (R03530, EC 2.7.4.6). Catalysed by nucleoside-diphosphate kinase: LPB137_12285.
* dITP => 2'-Deoxyinosine 5'-phosphate. dITP + H2O <=> 2'-Deoxyinosine 5'-phosphate + Diphosphate (R03531, EC 3.6.1.66). Catalysed by XTP/dITP diphosphohydrolase: LPB137_03665.
* 2',3'-Cyclic AMP => 3'-AMP. 2',3'-Cyclic AMP + H2O <=> 3'-AMP (R03537, EC 3.1.4.16). Catalysed by 2',3'-cyclic-nucleotide 2'-phosphodiesterase: LPB137_02995.
* 3'-AMP => Adenosine. 3'-AMP + H2O <=> Adenosine + Orthophosphate (R01562, EC 3.1.3.6). Catalysed by 5'/3'-nucleotidase: LPB137_13635.
* 2',3'-Cyclic GMP => Guanosine 3'-phosphate. 2',3'-Cyclic GMP + H2O <=> Guanosine 3'-phosphate (R05135, EC 3.1.4.16). Catalysed by 2',3'-cyclic-nucleotide 2'-phosphodiesterase: LPB137_02995.
* Guanosine 3'-phosphate => Guanosine. Guanosine 3'-phosphate + H2O <=> Guanosine + Orthophosphate (R02148, EC 3.1.3.6). Catalysed by 5'/3'-nucleotidase: LPB137_13635.
* Sulfate => Adenylyl sulfate. ATP + Sulfate <=> Diphosphate + Adenylyl sulfate (R00529, EC 2.7.7.4). Catalysed by sulfate adenylyltransferase subunit 1: LPB137_13950; sulfate adenylyltransferase subunit 2: LPB137_13945.
* Adenylyl sulfate => 3'-Phosphoadenylyl sulfate. ATP + Adenylyl sulfate <=> ADP + 3'-Phosphoadenylyl sulfate (R00509, EC 2.7.1.25). Catalysed by adenylylsulfate kinase: LPB137_04395.
* Adenylyl sulfate => P1,P4-Bis(5'-adenosyl)tetraphosphate. Adenylyl sulfate + ATP <=> Sulfate + P1,P4-Bis(5'-adenosyl)tetraphosphate (R01618, EC 2.7.7.53). Catalysed by ATP adenylyltransferase: LPB137_04500.

[Modules complete in this genome]
* Adenine ribonucleotide biosynthesis, IMP => ADP,ATP (M00049)
* Guanine ribonucleotide biosynthesis, IMP => GDP,GTP (M00050)
* Deoxyribonucleotide biosynthesis, ADP/GDP/CDP/UDP => dATP/dGTP/dCTP/dUTP (M00053)
* PRPP biosynthesis, ribose-5P => PRPP (M00005)
